# CEP43
Organism: Homo sapiens

Predicted complexes listed under this subunit:
CEP43, CEP78, CEP19 [hu.MAP]
CEP43, KIAA1328, TBC1D31, CEP20, CEP295 [hu.MAP]
CEP43, CSPP1, KIAA0753, CCDC14, TBC1D31 [hu.MAP]